phytosterol biosynthesis (plants)

Organism: Oryza barthii
Source: ObarthiiCyc enzyme list, placed on PMN pathways by enzyme name (computationally predicted pathway/genome database)

Identifier: PWY-2541
Pathway class: Triterpenoid Biosynthesis; Sterol Biosynthesis
Sub-pathways: epoxysqualene biosynthesis
Linked pathways: (2E,6E)-farnesyl diphosphate -> trans, trans-farnesyl diphosphate biosynthesis; campesterol -> brassinosteroid biosynthesis II -> brassinosteroid biosynthesis I
Evidence in the reference record: experimental
References: PMID 15377227, 9927639, 15078327, 10356290, 12215500, 11319028, 12100483

Summary (from the reference record of this pathway):
General Background Sterols are isoprenoid-derived molecules that have essential functions in eukaryotes in general, and in higher plants in particular. In vertebrates cholesterol is by far the major sterol, whereas a mixture of various sterols is present in higher plants: sitosterol (usually predominant), stigmasterol, campesterol, isofucosterol, brassicasterol and cholesterol. Sterols are present in three forms: free sterols (the major form with a free 3β-hydroxyl), steryl esters and steryl glucosides. Free sterols are integral components of the membrane lipid bilayer and thus interact with some molecular species of phosphoglycero(sphingo) lipids. The extent of this interaction plays a functional role in the regulation of membrane fluidity and permeability. Sterols have also been shown to play important roles in embryonic development of vertebrates and the formation of membrane microdomains (rafts), which may constitute signaling centers for multiple pathways [PMID 11278759]. Finally, sterols are precursors of compounds with a high physiological activity such as brassinosteroids, an important class of plant hormones involved in growth and development [PMID 8602526], ecdysteroids in invertebrates [PMID 7791536] and plants, and antheridiol and oogoniols, sexual pheromones of aquatic fungi belonging to the saprolegniale class [PMID 1913877]. In plants: The sterol biosynthesis pathway is essentially linear until reaching 24-methylene lophenol, with a bifurcation downstream of this compound that results in two main pathways leading to 24-methyl- and 24-ethyl-sterols. The simplicity of this pathway is essentially due to i) the relatively high substrate specificity of most enzymes from the postsqualene segment of the biosynthetic chain and ii) to the channeling of substrates/products through microdomains of the endoplasmic reticulum [PMID 15377227]. A number of minor sterols have been detected suggesting that in addition to the main sterol biosynthesis pathway depicted here a number of side pathways exist. Those compounds remain largely undetected until sterol biosynthesis inhibitors are used or genes encoding various enzymes of the biosynthesis pathways are mutated. Our knowledge of the sterol biosynthesis pathway in plants results largely from the study of Arabidopsis thaliana mutants and through detecting the accumulated intermediates and/or functional complementation of the mutant phenotypes with wild type genes. Key Notes on the Enzymes: i) Of the many enzymes involved in the sterol biosynthesis pathway, very few have been purified to homogeneity. Nonetheless many genes encoding those proteins have been cloned in Arabidopsis and have been expressed in heterologous systems where the substrate specificity of the corresponding enzymes has been assessed (see individual comments on particular enzymes). ii) One of the major rate-limiting steps of this pathway is the C-24 methylation of cycloartenol catalyzed by sterol methyltransferases 1 (SMT1). iii) The obtusifoliol 14α-demethylase OBT14DM (CYP51) from Zea mays (corn) has been described as a major potential herbicide target.

Reaction steps:
[epoxysqualene biosynthesis]
1. 2 (2E,6E)-farnesyl diphosphate + NAD(P)H + H+ <=> squalene + 2 diphosphate + NAD(P)+ (EC 2.5.1.21; RXN-13162)
   enzyme: squalene synthase, encoded by OBART03G38000, OBART07G06500
2. squalene + dioxygen + a reduced [NADPH-hemoprotein reductase] => (3S)-2,3-epoxy-2,3-dihydrosqualene + H2O + an oxidized [NADPH-hemoprotein reductase] (EC 1.14.14.17; SQUALENE-MONOOXYGENASE-RXN)
   enzyme: squalene,NADPH:oxygen oxidoreductase (2,3-epoxidizing), encoded by OBART03G09430, OBART03G09440
3. (3S)-2,3-epoxy-2,3-dihydrosqualene => cycloartenol (EC 5.4.99.8; CYCLOARTENOL-SYNTHASE-RXN)
   enzyme: cycloartenol synthase, encoded by OBART11G09850, OBART08G06410, OBART02G03270, OBART02G03290
4. S-adenosyl-L-methionine + cycloartenol => H+ + S-adenosyl-L-homocysteine + 24-methylenecycloartanol (EC 2.1.1.41; RXN-4021)
   no enzyme is linked to this step in the database
5. 24-methylenecycloartanol + NADH + dioxygen + H+ => 4α-hydroxymethyl,4β,14α-dimethyl-9β,19-cyclo-5α-ergost-24(24^1)-en-3β-ol + NAD+ + H2O (EC 1.14.13; RXN-11926)
   no enzyme is linked to this step in the database
6. 4α-hydroxymethyl,4β,14α-dimethyl-9β,19-cyclo-5α-ergost-24(24^1)-en-3β-ol + NADH + dioxygen + H+ => 4α-formyl,4β,14α-dimethyl-9β,19-cyclo-5α-ergost-24(24^1)-en-3β-ol + NAD+ + 2 H2O (EC 1.14.13; RXN-11925)
   no enzyme is linked to this step in the database
7. 4α-formyl,4β,14α-dimethyl-9β,19-cyclo-5α-ergost-24(24^1)-en-3β-ol + NADH + dioxygen => 4α-carboxy-4β,14α-dimethyl-9β,19-cyclo-5α-ergost-24(24^1)-en-3β-ol + NAD+ + H2O (EC 1.14.13; RXN-11927)
   no enzyme is linked to this step in the database
8. 4α-carboxy-4β,14α-dimethyl-9β,19-cyclo-5α-ergost-24(24^1)-en-3β-ol + NAD+ => cycloeucalenone + NADH + CO2 (EC 1.1.1.eh; RXN-11928)
   no enzyme is linked to this step in the database
9. cycloeucalenone + NADPH + H+ => cycloeucalenol + NADP+ (EC 1.1.1.270; RXN-11929)
   no enzyme is linked to this step in the database
10. cycloeucalenol => obtusifoliol (EC 5.5.1.9; CYCLOEUCALENOL-CYCLOISOMERASE-RXN)
   enzyme: cycloeucalenol isomerase, encoded by OBART11G10470
11. obtusifoliol + 3 dioxygen + 3 reduced [NADPH-hemoprotein reductase] => 4α-methyl-5α-ergosta-8,14,24(28)-trien-3β-ol + formate + 4 H2O + 3 oxidized [NADPH-hemoprotein reductase] + H+ (EC 1.14.14.154; 1.14.13.70-RXN)
   no enzyme is linked to this step in the database
12. 4α-methyl-5α-ergosta-8,14,24(28)-trien-3β-ol + NADPH + H+ => 4α-methyl-5α-ergosta-8,24-dien-3β-ol + NADP+ (EC 1.3.1.70; RXN-4144)
   no enzyme is linked to this step in the database
13. 4α-methyl-5α-ergosta-8,24-dien-3β-ol => 24-methylenelophenol (EC 5.3.3.5; RXN-4161)
   no enzyme is linked to this step in the database
14. S-adenosyl-L-methionine + 24-methylenelophenol => H+ + 24-ethylidenelophenol + S-adenosyl-L-homocysteine (EC 2.1.1.143; 2.1.1.143-RXN)
   enzyme: sterol 24C methyltransferase, encoded by OBART03G02860
15. 24-ethylidenelophenol + NADH + dioxygen + H+ => 4α-hydroxymethyl-stigmasta-7,24(24^1)-dien-3β-ol + NAD+ + H2O (EC 1.14.13; RXN-11935)
   no enzyme is linked to this step in the database
16. 4α-hydroxymethyl-stigmasta-7,24(24^1)-dien-3β-ol + NADH + dioxygen + H+ => 4α-formyl-stigmasta-7,24(24^1)-dien-3β-ol + NAD+ + 2 H2O (EC 1.14.13; RXN-11936)
   no enzyme is linked to this step in the database
17. 4α-formyl-stigmasta-7,24(24^1)-dien-3β-ol + NADH + dioxygen => 4α-carboxy-stigmasta-7,24(24^1)-dien-3β-ol + NAD+ + H2O (EC 1.14.13; RXN-11937)
   no enzyme is linked to this step in the database
18. 4α-carboxy-stigmasta-7,24(24^1)-dien-3β-ol + NAD+ => avenastenone + NADH + CO2 (EC 1.1.1.eh; RXN-11938)
   no enzyme is linked to this step in the database
19. avenastenone + NADPH + H+ => avenasterol + NADP+ (EC 1.1.1.270; RXN-11939)
   no enzyme is linked to this step in the database
20. avenasterol + 2 ferrocytochrome b5 + dioxygen + 2 H+ => 5-dehydroavenasterol + 2 ferricytochrome b5 + 2 H2O (EC 1.14.19.20; RXN-4209)
   no enzyme is linked to this step in the database
21. 5-dehydroavenasterol + NADPH + H+ => isofucosterol + NADP+ (EC 1.3.1.21; RXN-4210)
   no enzyme is linked to this step in the database
22. isofucosterol => Δ24-25-sitosterol (RXN-4221)
   no enzyme is linked to this step in the database
23. Δ24-25-sitosterol + H+ + NADPH => sitosterol + NADP+ (RXN-4224)
   no enzyme is linked to this step in the database
24. sitosterol + a reduced [NADPH-hemoprotein reductase] + dioxygen => stigmasterol + an oxidized [NADPH-hemoprotein reductase] + 2 H2O (EC 1.14.19.41; RXN-4243)
   enzyme: C-22 sterol desaturase, encoded by OBART12G11750, OBART01G07090, OBART01G07100, OBART01G07110
25. 24-methylenelophenol + dioxygen + NADH + H+ => 4α-hydroxymethyl-ergosta-7,24(24^1)-dien-3β-ol + NAD+ + H2O (EC 1.14.13; RXN-11930)
   no enzyme is linked to this step in the database
   follows step 13
26. 4α-hydroxymethyl-ergosta-7,24(24^1)-dien-3β-ol + dioxygen + NADH + H+ => 4α-formyl-ergosta-7,24(24^1)-dien-3β-ol + NAD+ + 2 H2O (EC 1.14.13; RXN-11931)
   no enzyme is linked to this step in the database
27. 4α-formyl-ergosta-7,24(24^1)-dien-3β-ol + dioxygen + NADH => 4α-carboxy-ergosta-7,24(24^1)-dien-3β-ol + NAD+ + H2O (EC 1.14.13; RXN-11932)
   no enzyme is linked to this step in the database
28. 4α-carboxy-ergosta-7,24(24^1)-dien-3β-ol + NAD+ => episterone + NADH + CO2 (EC 1.1.1.eh; RXN-11933)
   no enzyme is linked to this step in the database
29. episterone + NADPH + H+ => episterol + NADP+ (EC 1.1.1; RXN-11934)
   no enzyme is linked to this step in the database
30. episterol + dioxygen + 2 ferrocytochrome b5 + 2 H+ => ergosta-5,7,24(28)-trien-3β-ol + 2 H2O + 2 ferricytochrome b5 (EC 1.14.19.20; RXN3O-218)
   enzyme: epi-sterol-desaturase, encoded by OBART01G02250
31. ergosta-5,7,24(28)-trien-3β-ol + NADPH + H+ => 24-methylenecholesterol + NADP+ (EC 1.3.1.21; RXN-707)
   no enzyme is linked to this step in the database
32. 24-methylenecholesterol => 24-methyldesmosterol (RXN-4222)
   no enzyme is linked to this step in the database
33. 24-methyldesmosterol + a reduced two electron carrier => 24-epi-campesterol + an oxidized electron carrier (EC 1.3; RXN-8353)
   no enzyme is linked to this step in the database
34. 24-epi-campesterol + NADPH + H+ + dioxygen => brassicasterol + NADP+ + 2 H2O (EC 1.14.19.41; RXN-8352)
   no enzyme is linked to this step in the database
35. H+ + 24-methyldesmosterol + NADPH => campesterol + NADP+ (EC 1.3; RXN-708)
   no enzyme is linked to this step in the database
   follows step 32
36. campesterol + NADP+ => H+ + crinosterol + NADPH (EC 1.3.1; RXN-4242)
   no enzyme is linked to this step in the database

Genes (15): OBART03G38000, OBART07G06500, OBART03G09430, OBART03G09440, OBART11G09850, OBART08G06410, OBART02G03270, OBART02G03290, OBART11G10470, OBART03G02860, OBART12G11750, OBART01G07090, OBART01G07100, OBART01G07110, OBART01G02250
